Cellular respiration > tricarboxylic acid cycle > mitochondrial NAD-dependent malate dehydrogenase
Ostreococcus lucimarinus, MapMan bin assignment (Mercator4 X4, Ensembl Plants 39)

Identifier: 2.3.8
Parent bin: Cellular respiration > tricarboxylic acid cycle

Genes assigned to this bin (1):
- OSTLU_24671 (hypothetical protein)
